# Protein biosynthesis > ribosome biogenesis > small ribosomal subunit (SSU) > SSU proteome > component *(uS12)

Organism: Solanum tuberosum
Source: MapMan bin assignment (Mercator4 v7, UniTato)

Genes assigned to this bin (4):
Soltu.DM.09G006450 Soltu.DM.10G023870 Soltu.DM.10G021170 Soltu.DM.06G005330

Identifier: 17.1.3.1.17
Parent bin: Protein biosynthesis > ribosome biogenesis > small ribosomal subunit (SSU) > SSU proteome
